Prostaglandin biosynthesis in Gambusia affinis

Class: Lipid metabolism. Proteins placed by automatic annotation (unreviewed entries).

Member: prostaglandin-E synthase (EC 5.3.99.3). Genes: CCH79_00013271 (A0A315V0L7)
  prostaglandin H2 = prostaglandin E2 [RHEA:12893]
  prostaglandin H2 = (12S)-hydroxy-(5Z,8E,10E)-heptadecatrienoate + malonaldehyde [RHEA:48644]
Member. Genes: CCH79_00008989 (A0A315UWA0), CCH79_00001051 (A0A315VUP1)
  (9Z,12Z)-octadecadienoate + AH2 + O2 = (9R)-hydroxy-(10E,12Z)-octadecadienoate + A + H2O [RHEA:75447]
  (9Z,12Z)-octadecadienoate + AH2 + O2 = (9S)-hydroxy-(10E,12Z)-octadecadienoate + A + H2O [RHEA:75459]
  (9Z,12Z)-octadecadienoate + AH2 + O2 = (13S)-hydroxy-(9Z,11E)-octadecadienoate + A + H2O [RHEA:75451]
  (9Z,12Z)-octadecadienoate + AH2 + O2 = (13R)-hydroxy-(9Z,11E)-octadecadienoate + A + H2O [RHEA:75455]
Member. Genes: CCH79_00009426 (A0A315VCU7)
  (9Z,12Z)-octadecadienoate + AH2 + O2 = (9S)-hydroxy-(10E,12Z)-octadecadienoate + A + H2O [RHEA:75459]
  (9Z,12Z)-octadecadienoate + AH2 + O2 = (9R)-hydroxy-(10E,12Z)-octadecadienoate + A + H2O [RHEA:75447]
  (9Z,12Z)-octadecadienoate + AH2 + O2 = (13S)-hydroxy-(9Z,11E)-octadecadienoate + A + H2O [RHEA:75451]
  (9Z,12Z)-octadecadienoate + AH2 + O2 = (13R)-hydroxy-(9Z,11E)-octadecadienoate + A + H2O [RHEA:75455]
